Chorismate biosynthesis in Pontibacter indicus

Class: Metabolic intermediate biosynthesis. Proteins placed by automatic annotation (unreviewed entries).

Sub-pathway: chorismate from D-erythrose 4-phosphate and phosphoenolpyruvate
Step 3 of 7: 3-dehydroquinate dehydratase (EC 4.2.1.10). Genes: aroQ (SAMN05444128_2871, A0A1R3XLI9)
  3-dehydroquinate = 3-dehydroshikimate + H2O [RHEA:21096]
Step 5 of 7: shikimate kinase (EC 2.7.1.71). Genes: aroK (SAMN05444128_2247, A0A1R3XG21)
  shikimate + ATP = 3-phosphoshikimate + ADP + H(+) [RHEA:13121]
Step 6 of 7: 3-phosphoshikimate 1-carboxyvinyltransferase (EC 2.5.1.19). Genes: aroA (SAMN05444128_3771, A0A1R3XSD9)
  3-phosphoshikimate + phosphoenolpyruvate = 5-O-(1-carboxyvinyl)-3-phosphoshikimate + phosphate [RHEA:21256]
Step 7 of 7: chorismate synthase (EC 4.2.3.5). Genes: aroC (SAMN05444128_2570, A0A1R3XIG9)
  5-O-(1-carboxyvinyl)-3-phosphoshikimate = chorismate + phosphate [RHEA:21020]
